A KEGG organism pathway
Organism: Syngnathus scovelli (Gulf pipefish) (Eukaryotes > Animals > Fishes > other Teleostei)
Genes are placed on KEGG's reference pathway by orthology. The organism may not use every step.

## Interactions and regulation (reference wiring, genes placed by orthology)
egfra/125986336 [EGFR] activates shc1.
shc1 activates sos2/125968487 [SOS].
sos2/125968487 [SOS] activates kras/zgc:55558.
kras/zgc:55558 activates braf.
braf binds 125974928 [YWHAB_Q_Z] group (125974928 [YWHAB_Q_Z], 125977667 [YWHAB_Q_Z], 125981406 [YWHAB_Q_Z], 125987279 [YWHAB_Q_Z], 125989401 [YWHAB_Q_Z]).
braf phosphorylates map2k1.
map2k1 phosphorylates mapk3/mapk1.
mapk3/mapk1 inhibits cicb/cica, tle3b group (tle3b, tle2a, tle3a, tle2b, 125994312 [GRO], 125994636 [GRO]) and etv7/etv6 by phosphorylation.
mapk3/mapk1 phosphorylates ets1.
ets1 induces expression of prox1a/prox3/125989825 [PROX1].
tle3b group represses expression of nr2e1.
cicb/cica represses expression of nr2e1.
etv7/etv6 represses expression of prox1a/prox3/125989825 [PROX1].
rasa1a inhibits kras/zgc:55558.
ptpn11a/ptpn11b activates grb2b.
grb2b activates sos2/125968487 [SOS].
spry2 inhibits grb2b.
spry2 activates rasa3.
rasa3 inhibits kras/zgc:55558.
ppp2cab/125986248 [PPP2C]/125994163 [PPP2C] dephosphorylates ksr2 and braf.
ksr2 binds 125974928 [YWHAB_Q_Z] group.
cnksr2a/125981797 [CNKSR2]/si:ch211-26b3.4 activates braf.
cnksr2a/125981797 [CNKSR2]/si:ch211-26b3.4 binds samd12/samd10b/samd10a.
ipo7 activates mapk3/mapk1.
xpo1b inhibits etv7/etv6.
siah1 binds tbl1x/125984600 [TBL1].
siah1 activates ube2d2 group (ube2d2, ube2d4, 125978734 [UBE2D], 125981288 [UBE2D], 125991787 [UBE2D]).
frk phosphorylates dok2.
src/125977384 [SRC] phosphorylates dok2.
tec phosphorylates dok2.
rreb1a inhibits jun/june/125984729 [JUN].
jun/june/125984729 [JUN] induces expression of bmp4, pfn2a/125967614 [PFN]/125976107 [PFN] and dusp10.
dusp10 inhibits mapk8a group (mapk8a, mapk10, mapk9, mapk8b) by dephosphorylation.
mapk8a group phosphorylates jun/june/125984729 [JUN].
mapk8a group inhibits etv7/etv6 by phosphorylation.
etv7/etv6 represses expression of bmp4, pfn2a/125967614 [PFN]/125976107 [PFN] and dusp10.
125983224 [RAC1]/125991571 [RAC1] activates tnika/125986309 [TNIK] and map3k9.
tnika/125986309 [TNIK] phosphorylates map3k9 and map3k7/125981195 [MAP3K7].
tnika/125986309 [TNIK] binds traf6.
traf6 binds map3k7/125981195 [MAP3K7].
map3k7/125981195 [MAP3K7] phosphorylates map2k7 and map2k4a/map2k4b.
map2k4a/map2k4b phosphorylates mapk8a group.
map2k7 phosphorylates mapk8a group.
map3k9 phosphorylates map2k7.
ppm1ba/ppm1bb inhibits map3k9 and map3k7/125981195 [MAP3K7] by dephosphorylation.
strn4/strn/strn3 binds mapk8a group, map2k7 and jun/june/125984729 [JUN].
cyldl group (cyldl, cyld, cyld2, cyld3) activates traf6.
tab2 binds traf6 and map3k7/125981195 [MAP3K7].
bmp4 activates bmpr1bb/125994411 [BMPR1B].
bmpr1bb/125994411 [BMPR1B] acts indirectly on mapk12a group (mapk12a, mapk14b, mapk14a, mapk13, mapk11, zgc:171775, 125992018 [P38]).
mapk12a group phosphorylates atf2 and mef2aa.
mapk12a group indirectly induces expression of tbx2b/125982144 [TBX2].
atf2 induces expression of duox.
mef2aa induces expression of sod2.

## Genes
ets1 (125972674): protein C-ets-1 isoform X1 [K02678]
125968487: son of sevenless [K03099]
sos2 (125980949): son of sevenless homolog 2 isoform X1 [K03099]
traf6 (125967623): TNF receptor-associated factor 6 [K03175; EC 2.3.2.27]
etv7 (125988923): transcription factor ETV7 isoform X1 [K03211]
etv6 (125992511): transcription factor ETV6 isoform X1 [K03211]
rasa1a (125993874): Ras GTPase-activating protein 1 [K04352]
egfra (125984752): epidermal growth factor receptor isoform X1 [K04361; EC 2.7.10.1]
125986336: melanoma receptor tyrosine-protein kinase-like [K04361; EC 2.7.10.1]
grb2b (125984173): growth factor receptor-bound protein 2b [K04364]
braf (125992421): serine/threonine-protein kinase B-raf isoform X1 [K04365; EC 2.7.11.1]
map2k1 (125971154): dual specificity mitogen-activated protein kinase kinase 1 [K04368; EC 2.7.12.2]
mapk3 (125983683): mitogen-activated protein kinase 3 [K04371; EC 2.7.11.24]
mapk1 (125994114): mitogen-activated protein kinase 1 [K04371; EC 2.7.11.24]
ppp2cab (125982375): serine/threonine-protein phosphatase 2A catalytic subunit alpha isoform [K04382; EC 3.1.3.16]
125986248: serine/threonine-protein phosphatase 2A catalytic subunit beta isoform-like [K04382; EC 3.1.3.16]
125994163: serine/threonine-protein phosphatase 2A catalytic subunit beta isoform [K04382; EC 3.1.3.16]
125983224: ras-related C3 botulinum toxin substrate 1 isoform X1 [K04392]
125991571: ras-related C3 botulinum toxin substrate 1-like [K04392]
tab2 (125990574): TGF-beta-activated kinase 1 and MAP3K7-binding protein 2 isoform X1 [K04404]
map3k9 (125980964): mitogen-activated protein kinase kinase kinase 9 [K04417; EC 2.7.11.25]
si:ch211-1i11.3 (125974977): mitogen-activated protein kinase kinase kinase 5 [K04426; EC 2.7.11.25]
map3k5 (125990121): mitogen-activated protein kinase kinase kinase 5 [K04426; EC 2.7.11.25]
125981195: mitogen-activated protein kinase kinase kinase 7-like [K04427; EC 2.7.11.25]
map3k7 (125990588): mitogen-activated protein kinase kinase kinase 7 isoform X1 [K04427; EC 2.7.11.25]
map3k4 (125978745): mitogen-activated protein kinase kinase kinase 4 isoform X1 [K04428; EC 2.7.11.25]
map2k4a (125983614): dual specificity mitogen-activated protein kinase kinase 4a isoform X1 [K04430; EC 2.7.12.2]
map2k4b (125991606): dual specificity mitogen-activated protein kinase kinase 4b isoform X1 [K04430; EC 2.7.12.2]
map2k7 (125969589): dual specificity mitogen-activated protein kinase kinase 7 isoform X1 [K04431; EC 2.7.12.2]
mapk8a (125978334): mitogen-activated protein kinase 8 isoform X1 [K04440; EC 2.7.11.24]
mapk10 (125980080): mitogen-activated protein kinase 10 isoform X1 [K04440; EC 2.7.11.24]
mapk9 (125983268): mitogen-activated protein kinase 9 [K04440; EC 2.7.11.24]
mapk8b (125990945): mitogen-activated protein kinase 8 isoform X1 [K04440; EC 2.7.11.24]
mapk12a (125971308): mitogen-activated protein kinase 12 isoform X1 [K04441; EC 2.7.11.24]
mapk14b (125977868): mitogen-activated protein kinase 14B isoform X1 [K04441; EC 2.7.11.24]
mapk14a (125987820): mitogen-activated protein kinase 14A isoform X1 [K04441; EC 2.7.11.24]
zgc:171775 (125988619): STKc_p38 domain-containing protein [K04441; EC 2.7.11.24]
mapk13 (125989238): mitogen-activated protein kinase 13 [K04441; EC 2.7.11.24]
125992018: mitogen-activated protein kinase 12-like [K04441; EC 2.7.11.24]
mapk11 (125992019): mitogen-activated protein kinase 11 [K04441; EC 2.7.11.24]
jun (125976226): transcription factor AP-1 [K04448]
june (125979215): junE proto-oncogene, AP-1 transcription factor subunit [K04448]
125984729: transcription factor Jun-like [K04448]
atf2 (125973384): cyclic AMP-dependent transcription factor ATF-2 isoform X1 [K04450]
ppm1ba (125978418): protein phosphatase 1B isoform X1 [K04461; EC 3.1.3.16]
ppm1bb (125991184): protein phosphatase 1bb isoform X1 [K04461; EC 3.1.3.16]
tle3b (125967038): transducin-like enhancer protein 3-B isoform X1 [K04497]
tle2a (125968404): transducin-like enhancer protein 2a isoform X1 [K04497]
tle3a (125970495): transducin-like enhancer protein 3-A isoform X1 [K04497]
tle2b (125976269): transducin-like enhancer protein 4 isoform X1 [K04497]
125994312: transducin-like enhancer protein 4 isoform X1 [K04497]
125994636: transducin-like enhancer protein 1 isoform X1 [K04497]
siah1 (125970549): E3 ubiquitin-protein ligase Siah1 [K04506; EC 2.3.2.27]
tbl1x (125973635): transducin (beta)-like 1 [K04508]
125984600: transducin (beta)-like 1 [K04508]
sod2 (125990378): superoxide dismutase [Mn], mitochondrial [K04564; EC 1.15.1.1]
bmp4 (125980814): bone morphogenetic protein 4 [K04662]
125977384: proto-oncogene tyrosine-protein kinase Src-like isoform X1 [K05704; EC 2.7.10.2]
src (125988808): proto-oncogene tyrosine-protein kinase Src isoform X1 [K05704; EC 2.7.10.2]
125967614: profilin-2-like [K05759]
125976107: profilin-1-like [K05759]
pfn2a (125984615): profilin 2a isoform X1 [K05759]
shc1 (125975384): SHC-transforming protein 1 isoform X1 [K06279]
ube2d2 (125978508): ubiquitin-conjugating enzyme E2 D2 [K06689; EC 2.3.2.23]
125978734: ubiquitin-conjugating enzyme E2 D4-like [K06689; EC 2.3.2.23]
125981288: ubiquitin-conjugating enzyme E2 D3-like [K06689; EC 2.3.2.23]
125991787: ubiquitin-conjugating enzyme E2 D3-like [K06689; EC 2.3.2.23]
ube2d4 (125993931): ubiquitin-conjugating enzyme E2 D4 isoform X1 [K06689; EC 2.3.2.23]
ptpn11a (125979383): tyrosine-protein phosphatase non-receptor type 11 isoform X1 [K07293; EC 3.1.3.48]
ptpn11b (125988843): tyrosine-protein phosphatase non-receptor type 11b isoform X1 [K07293; EC 3.1.3.48]
tec (125981648): tyrosine-protein kinase Tec isoform X1 [K07364; EC 2.7.10.2]
kras (125970052): GTPase KRas isoform X1 [K07827]
zgc:55558 (125983169): GTPase KRas [K07827]
nr2e1 (125989967): nuclear receptor subfamily 2 group E member 1 isoform X1 [K08545]
cyldl (125966682): ubiquitin carboxyl-terminal hydrolase CYLD isoform X1 [K08601; EC 3.4.19.12]
cyld (125967609): ubiquitin carboxyl-terminal hydrolase CYLD isoform X1 [K08601; EC 3.4.19.12]
cyld2 (125977211): ubiquitin carboxyl-terminal hydrolase CYLD [K08601; EC 3.4.19.12]
cyld3 (125981564): ubiquitin carboxyl-terminal hydrolase CYLD [K08601; EC 3.4.19.12]
tnika (125980947): TRAF2 and NCK interacting kinase a isoform X1 [K08840; EC 2.7.11.1]
125986309: TRAF2 and NCK interacting kinase b isoform X1 [K08840; EC 2.7.11.1]
frk (125990590): tyrosine-protein kinase SRK2 [K08892; EC 2.7.10.2]
mef2aa (125971262): myocyte enhancer factor 2aa isoform X1 [K09260]
tbx2b (125972223): LOW QUALITY PROTEIN: T-box transcription factor TBX2b [K10176]
125982144: T-box transcription factor TBX2b-like isoform X1 [K10176]
rasa3 (125967204): Ras GTPase-activating protein 3 [K12380]
duox (125971362): dual oxidase 2 [K13411; EC 1.6.3.1, 1.11.1.-]
bmpr1bb (125979641): bone morphogenetic protein receptor, type IBb isoform X2 [K13578; EC 2.7.11.30]
125994411: bone morphogenetic protein receptor type-1B [K13578; EC 2.7.11.30]
xpo1b (125978459): exportin-1 [K14290]
125974928: 14-3-3 protein beta\/alpha [K16197]
125977667: 14-3-3 protein beta\/alpha [K16197]
125981406: 14-3-3 protein beta\/alpha-1 [K16197]
125987279: 14-3-3-like protein 1 [K16197]
125989401: 14-3-3 protein beta\/alpha-1 [K16197]
spry2 (125988656): protein sprouty homolog 2 [K17383]
125981797: connector enhancer of kinase suppressor of Ras 2 [K17536]
cnksr2a (125986161): connector enhancer of kinase suppressor of Ras 2 [K17536]
si:ch211-26b3.4 (125993429): connector enhancer of kinase suppressor of Ras 2 [K17536]
strn4 (125972927): striatin-4 [K17608]
strn (125978984): striatin isoform X1 [K17608]
strn3 (125980741): striatin-3 isoform X1 [K17608]
ksr2 (125993723): kinase suppressor of Ras 2 isoform X1 [K18529; EC 2.7.11.1]
rreb1a (125985642): ras-responsive element-binding protein 1 [K20210]
prox1a (125988262): prospero homeobox protein 1a [K20211]
125989825: LOW QUALITY PROTEIN: prospero homeobox protein 1-like [K20211]
prox3 (125990512): prospero homeobox 3 [K20211]
dusp10 (125990687): dual specificity protein phosphatase 10 [K20216; EC 3.1.3.16, 3.1.3.48]
ipo7 (125967687): importin-7 [K20223]
cicb (125975623): protein capicua homolog isoform X1 [K20225]
cica (125986851): protein capicua homolog [K20225]
dok2 (125974164): docking protein 2 [K20234]
samd12 (125986594): sterile alpha motif domain-containing protein 10/12 [K28209]
samd10b (125988142): sterile alpha motif domain-containing protein 10/12 [K28209]
samd10a (125989482): sterile alpha motif domain-containing protein 10/12 [K28209]

Name of this pathway: MAPK signaling pathway - fly - Syngnathus scovelli (Gulf pipefish)
KEGG pathway sscv04013
Class: Environmental Information Processing > Signal transduction
